# FLA11
Organism: Arabidopsis thaliana
Protein name: Fasciclin-like arabinogalactan protein 11

Ligands in cell-cell communication lists:
CTL2 (Chitinase-like protein 2): listed by PlantPhoneDB; from STRING
FLA15 (Fasciclin-like arabinogalactan protein 15): listed by PlantPhoneDB; from STRING
FLA21 (Fasciclin-like arabinogalactan protein 21): listed by PlantPhoneDB; from STRING
IRX12 (Laccase-4): listed by PlantPhoneDB; from STRING
LAC17 (Laccase-17): listed by PlantPhoneDB; from STRING